Organism: Tuwongella immobilis. Proteins placed by automatic annotation (unreviewed entries).

Member: glucose-6-phosphate isomerase (EC 5.3.1.9). Genes: pgi (GMBLW1_30720, A0A6C2YH84)
  alpha-D-glucose 6-phosphate = beta-D-fructose 6-phosphate [RHEA:11816]
Member: triose-phosphate isomerase (EC 5.3.1.1). Genes: tpiA (GMBLW1_50110, A0A6C2YTG9)
  D-glyceraldehyde 3-phosphate = dihydroxyacetone phosphate [RHEA:18585]
Member: phosphoenolpyruvate carboxykinase (ATP) (EC 4.1.1.49). Genes: pckA (GMBLW1_07080, A0A6C2YQU0)
  oxaloacetate + ATP = phosphoenolpyruvate + ADP + CO2 [RHEA:18617]
Member: pyruvate carboxylase (EC 6.4.1.1). Genes: GMBLW1_49630 (A0A6C2YRE6)
  hydrogencarbonate + pyruvate + ATP = oxaloacetate + ADP + phosphate + H(+) [RHEA:20844]

Pathway: gluconeogenesis (carbohydrate biosynthesis) in Tuwongella immobilis.
